# Peroxisome - Mesoterricola sediminis
KEGG pathway msea04146
Organism: Mesoterricola sediminis (Prokaryotes > Bacteria > Acidobacteriota > Mesoterricola)
Derived from the reference map by orthology, which does not show that the pathway is active here.
Class: Cellular Processes > Transport and catabolism

Genes:
  METESE_10310: AMP-dependent synthetase [K01897; EC 6.2.1.3]
  METESE_10440: long-chain-fatty-acid--CoA ligase [K01897; EC 6.2.1.3]
  METESE_11590: AMP-dependent synthetase [K01897; EC 6.2.1.3]
  METESE_24860: AMP-dependent synthetase [K01897; EC 6.2.1.3]
  METESE_04710: oxidoreductase [K00803; EC 2.5.1.26]
  icd (METESE_18250): isocitrate dehydrogenase [K00031; EC 1.1.1.42]
  hmgL (METESE_02260): hydroxymethylglutaryl-CoA lyase [K01640; EC 4.1.3.4]
  METESE_03750: superoxide dismutase [K04564; EC 1.15.1.1]
  METESE_09070: superoxide dismutase [K04564; EC 1.15.1.1]
